Streptomycin biosynthesis in unclassified Phascolarctobacterium (metagenomic species pangenome msp_1880)
Subsystem of Gut microbiome atlas model msp_1880, a genome-scale metabolic model of unclassified Phascolarctobacterium (metagenomic species pangenome msp_1880). It holds 4 reactions.
The model file names no subsystems; reactions are grouped by the subsystem or pathway that their identifiers have in BiGG, VMH, KEGG or MetaCyc, so a group may be only a fragment of its pathway.

1. 1D-myo-Inositol 3-phosphate phosphahydrolase (rxn00883), EC 3.1.3.25
   H2O + Inositol 3-phosphate -> Phosphate + H+ + L-Inositol  (cytosol)

2. dTDPglucose 4,6-hydro-lyase (rxn01997), EC 4.2.1.46
   dTDPglucose -> H2O + dTDP-4-oxo-6-deoxy-D-glucose  (cytosol)

3. dTDP-4-dehydro-6-deoxy-D-glucose 3,5-epimerase (rxn02000), EC 5.1.3.13
   dTDP-4-oxo-6-deoxy-D-glucose <-> dTDP-4-oxo-L-rhamnose  (cytosol)

4. dTDP-6-deoxy-L-mannose:NADP+ 4-oxidoreductase (rxn02003), EC 1.1.1.133
   NADPH + H+ + dTDP-4-oxo-L-rhamnose -> NADP + dTDP-rhamnose  (cytosol)